Organism: Ananas comosus
Source: MapMan bin assignment (PLAZA 5.0)

Genes assigned to this bin (5):
Aco024077, Aco007611, Aco009025, Aco026866, Aco006568

MapMan bin: Protein homeostasis > proteolysis > metallopeptidase activities > aminopeptidase activities > M24-class methionyl aminopeptidase (MAP1)
Identifier: 19.4.5.6.1
Parent bin: Protein homeostasis > proteolysis > metallopeptidase activities > aminopeptidase activities
